Organism: Inconstantimicrobium porci. Proteins placed by automatic annotation (unreviewed entries).

Sub-pathway: D-fructose 6-phosphate from N-acetylneuraminate
Step 5 of 5: glucosamine-6-phosphate deaminase (EC 3.5.99.6). Genes: nagB (FYJ33_12625, A0A7X2N011)
  alpha-D-glucosamine 6-phosphate + H2O = beta-D-fructose 6-phosphate + NH4(+) [RHEA:12172]

Pathway: N-acetylneuraminate degradation (amino-sugar metabolism) in Inconstantimicrobium porci.
